A KEGG organism pathway
Organism: Mycobacterium noviomagense (Prokaryotes > Bacteria > Actinomycetota > Mycobacterium)
The steps and any description are KEGG's general ones. This genome's genes are matched to them by orthology.
Only part of this genome's gene assignments is listed here.

Reaction sequence 1
Step 1: Triacylglycerol => 1,2-Diacyl-sn-glycerol. Triacylglycerol + H2O <=> 1,2-Diacyl-sn-glycerol + Fatty acid (R02250, EC 3.1.1.3). Catalysed by triacylglycerol lipase: MNVI_38020.
Step 2: 1,2-Diacyl-sn-glycerol => 1-Acylglycerol. 1,2-Diacyl-sn-glycerol + H2O <=> 1-Acylglycerol + Fatty acid (R02687, EC 3.1.1.3). Catalysed by triacylglycerol lipase: MNVI_38020.
Step 3: 1-Acylglycerol => Glycerol. 1-Acylglycerol + H2O <=> Glycerol + Fatty acid (R01351, EC 3.1.1.23). Catalysed by acylglycerol lipase: MNVI_19050.

Further reactions
* sn-Glycerol 3-phosphate => 1-Acyl-sn-glycerol 3-phosphate. sn-Glycerol 3-phosphate + Acyl-CoA <=> 1-Acyl-sn-glycerol 3-phosphate + CoA (R00851, EC 2.3.1.15). Catalysed by glycerol-3-phosphate O-acyltransferase: plsB (MNVI_02070).
* 1,2-Diacyl-sn-glycerol => Triacylglycerol. Triacylglycerol + CoA <=> 1,2-Diacyl-sn-glycerol + Acyl-CoA (R02251, EC 2.3.1.20). Catalysed by wax synthase / diacylglycerol O-acyltransferase: MNVI_02090, MNVI_21160, tgs3 (MNVI_28470), MNVI_44780; diacylglycerol O-acyltransferase / trehalose O-mycolyltransferase / mycolyltransferase Ag85: fbpA (MNVI_15420), fbpC (MNVI_18110), fbpB (MNVI_41460).
* sn-Glycerol 3-phosphate => Glycerol. sn-Glycerol 3-phosphate + H2O <=> Glycerol + Orthophosphate (R00841, EC 3.1.3.21). Catalysed by glycerol-1-phosphatase: MNVI_39450.
* Glycerol => sn-Glycerol 3-phosphate. ATP + Glycerol <=> ADP + sn-Glycerol 3-phosphate (R00847, EC 2.7.1.30). Catalysed by glycerol kinase: glpK (MNVI_13980).
* D-Glyceraldehyde <=> D-Glycerate. D-Glyceraldehyde + NAD+ + H2O <=> D-Glycerate + NADH + H+ (R01752, EC 1.2.1.3). Catalysed by aldehyde dehydrogenase (NAD+): MNVI_02420, MNVI_09420, aldA (MNVI_11260), MNVI_17930, MNVI_18500, MNVI_19690, MNVI_29360.
* Glycerol <=> D-Glyceraldehyde. Glycerol + NADP+ <=> D-Glyceraldehyde + NADPH + H+ (R01041, EC 1.1.1.2). Catalysed by alcohol dehydrogenase (NADP+): adhC (MNVI_30650).

Name of this pathway: Glycerolipid metabolism - Mycobacterium noviomagense
KEGG pathway mnv00561
Class: Metabolism > Lipid metabolism

Modules complete in this genome
* Acylglycerol degradation (M00098)
